EMBL GEMs Corynebacterium epidermidicanis DSM 45586: Arginine and proline metabolism
Organism: Corynebacterium epidermidicanis DSM 45586
23 reactions and 17 genes.
The model file names no subsystems; reactions are grouped by the subsystem or pathway that their identifiers have in BiGG, VMH, KEGG or MetaCyc, so a group may be only a fragment of its pathway.

1. Acetylornithine deacetylase, EC 3.5.1.16
   N2-Acetyl-L-ornithine + H2O -> Acetate + Ornithine  (cytosol)
   Genes: WP_047240919.1

2. Ornithine carbamoyltransferase, EC 2.1.3.3
   Carbamoyl phosphate + Ornithine <-> L-Citrulline + H+ + Phosphate  (cytosol)
   Genes: WP_047239394.1

3. Argininosuccinate synthase, EC 6.3.4.5
   L-Aspartate + ATP + L-Citrulline -> AMP + N(omega)-(L-Arginino)succinate + H+ + Diphosphate  (cytosol)
   Genes: WP_047240126.1

4. Argininosuccinate lyase, EC 4.3.2.1
   N(omega)-(L-Arginino)succinate <-> L-Arginine + Fumarate  (cytosol)
   Genes: WP_047240127.1

5. Ornithine cyclodeaminase, EC 4.3.1.12
   Ornithine -> Ammonium + L-Proline  (cytosol)
   Genes: WP_052843474.1

6. Proline dehydrogenase, EC 1.5.99.8
   FAD + L-Proline -> 1-Pyrroline-5-carboxylate + FADH2 + H+  (cytosol)
   Genes: WP_083984339.1

7. 1-pyrroline-5-carboxylate dehydrogenase, EC 1.5.1.12
   1-Pyrroline-5-carboxylate + 2 H2O + NAD+ -> L-Glutamate + H+ + NADH  (cytosol)
   Genes: WP_083984339.1

8. N-acetylglutamate synthase, EC 2.3.1.1
   Acetyl-CoA + L-Glutamate -> N-Acetyl-L-glutamate + CoA + H+  (cytosol)
   Genes: WP_047240122.1

9. Acetylglutamate kinase, EC 2.7.2.8
   N-Acetyl-L-glutamate + ATP -> N-Acetyl-L-glutamyl 5-phosphate + ADP  (cytosol)
   Genes: WP_047240123.1

10. N-acetyl-g-glutamyl-phosphate reductase, EC 1.2.1.38
   N-Acetyl-L-glutamate 5-semialdehyde + NADP+ + Phosphate <-> N-Acetyl-L-glutamyl 5-phosphate + H+ + NADPH  (cytosol)
   Genes: WP_047240121.1

11. Acetylornithine transaminase, EC 2.6.1.11
   N2-Acetyl-L-ornithine + 2-Oxoglutarate <-> N-Acetyl-L-glutamate 5-semialdehyde + L-Glutamate  (cytosol)
   Genes: WP_047240124.1

12. N-acetylornithine deacetylase
   N-Acetyl-L-glutamate 5-semialdehyde + H2O -> Acetate + L-Glutamate 5-semialdehyde  (cytosol)
   Genes: WP_047240919.1

13. L-glutamate 5-semialdehyde dehydratase (spontaneous)
   L-Glutamate 5-semialdehyde -> 1-Pyrroline-5-carboxylate + H+ + H2O  (cytosol)
   Genes: none (spontaneous)

14. Pyrroline-5-carboxylate reductase, EC 1.5.1.2
   1-Pyrroline-5-carboxylate + 2 H+ + NADPH -> NADP+ + L-Proline  (cytosol)
   Genes: WP_083984453.1

15. Pyrroline-5-carboxylate reductase(nadh), EC 1.5.99.8
   1-Pyrroline-5-carboxylate + 2 H+ + NADH -> NAD+ + L-Proline  (cytosol)
   Genes: WP_083984453.1

16. Glutamate 5-kinase, EC 2.7.2.11
   ATP + L-Glutamate -> ADP + L-Glutamate 5-phosphate  (cytosol)
   Genes: WP_047240744.1

17. Glutamate-5-semialdehyde dehydrogenase, EC 1.2.1.41
   L-Glutamate 5-phosphate + H+ + NADPH -> L-Glutamate 5-semialdehyde + NADP+ + Phosphate  (cytosol)
   Genes: WP_083984432.1

18. Glutamate 5 semialdehyde dehydrogenase, EC 1.2.1.41
   L-Glutamate 5-phosphate + H+ + NADH -> L-Glutamate 5-semialdehyde + NAD+ + Phosphate  (cytosol)
   Genes: WP_083984432.1

19. Carbamoyl-phosphate synthase (glutamine-hydrolysing), EC 6.3.5.5
   2 ATP + L-Glutamine + H2O + Bicarbonate -> 2 ADP + Carbamoyl phosphate + L-Glutamate + 2 H+ + Phosphate  (cytosol)
   Genes: WP_047240301.1

20. Putrescine Transaminase, EC 2.6.1.82
   2-Oxoglutarate + Putrescine -> 4-Aminobutanal + L-Glutamate  (cytosol)

21. Aminobutyraldehyde dehydrogenase, EC 1.2.1.3
   4-Aminobutanal + H2O + NAD+ -> 4-Aminobutanoate + 2 H+ + NADH  (cytosol)
   Genes: WP_047240683.1

22. Succinate-semialdehyde dehydrogenase (NAD), EC 1.2.1.24
   H2O + NAD+ + Succinic semialdehyde -> 2 H+ + NADH + Succinate  (cytosol)
   Genes: WP_047240683.1 or WP_047241082.1

23. Succinate-semialdehyde dehydrogenase (NADP), EC 1.2.1.79
   H2O + NADP+ + Succinic semialdehyde -> 2 H+ + NADPH + Succinate  (cytosol)
   Genes: WP_047240683.1 or WP_047241082.1 or WP_047241165.1